A KEGG organism pathway
Organism: Naasia aerilata (Prokaryotes > Bacteria > Actinomycetota > Naasia)
Genes are placed on KEGG's reference pathway by orthology. The organism may not use every step.
Only part of this genome's gene assignments is listed here.

## Reactions
4-Methylcatechol => 2-Hydroxy-5-methyl-cis,cis-muconic semialdehyde. 4-Methylcatechol + Oxygen <=> 2-Hydroxy-5-methyl-cis,cis-muconic semialdehyde (R05295, EC 1.13.11.2). Catalysed by catechol 2,3-dioxygenase: GCM126_01510, GCM126_03550; catechol 2,3-dioxygenase: GCM126_11670.
2,3-Dihydroxytoluene => 2-Hydroxy-6-keto-2,4-heptadienoate. 2,3-Dihydroxytoluene + Oxygen <=> 2-Hydroxy-6-keto-2,4-heptadienoate (R04089, EC 1.13.11.2). Catalysed by catechol 2,3-dioxygenase: GCM126_01510, GCM126_03550; catechol 2,3-dioxygenase: GCM126_11670.

Name of this pathway: Xylene degradation - Naasia aerilata
KEGG pathway naei00622
Class: Metabolism > Xenobiotics biodegradation and metabolism
